L-valine degradation in Sphingomonas ginsenosidivorax

Class: Amino-acid degradation. Proteins placed by automatic annotation (unreviewed entries).

Member: 3-hydroxyisobutyrate dehydrogenase (EC 1.1.1.31). Genes: mmsB (FSB78_05420, A0A5C6UCJ9)
  3-hydroxy-2-methylpropanoate + NAD(+) = 2-methyl-3-oxopropanoate + NADH + H(+) [RHEA:17681]
